Proline degradation in Paraglaciecola psychrophila 170

Genome GCF_000347635.1 (Gammaproteobacteria); 2 of 2 orthologous groups present.

- AdhE, Succinate-semialdehyde dehydrogenase (COG1012; EC 1.2.1.16): C427_RS03440 (WP_007640648.1, 496 aa), C427_RS04375 (WP_007640317.1, 491 aa), C427_RS13105 (WP_007641671.1, 471 aa), C427_RS17135 (WP_007634355.1, 483 aa), C427_RS19585 (WP_007639772.1, 498 aa), C427_RS20920 (WP_007643027.1, 476 aa), C427_RS21335 (WP_007641370.1, 490 aa)
- PutA, Proline dehydrogenase (COG0506; EC 1.5.5.2): C427_RS09360 (WP_007638393.1, 1276 aa), C427_RS13200 (WP_007641642.1, 1261 aa)
